Nutrient uptake > nitrogen assimilation > nitrate uptake system > signalling factor (NRG2)
Olea europaea, MapMan bin assignment (PLAZA 5.0)

Identifier: 25.1.2.2
Parent bin: Nutrient uptake > nitrogen assimilation > nitrate uptake system

Genes assigned to this bin (2):
- Oeu020084.1
- Oeu024169.1
